Pyruvate fermentation to lactate in Ficedula albicollis

Class: Fermentation. Proteins placed by automatic annotation (unreviewed entries).

Sub-pathway: (S)-lactate from pyruvate
Step 1 of 1: L-lactate dehydrogenase (EC 1.1.1.27). Genes: LDHA (U3K9E5), LDHB (A0A803W252)
  (S)-lactate + NAD(+) = pyruvate + NADH + H(+) [RHEA:23444]
